A KEGG organism pathway
Organism: Prionailurus viverrinus (fishing cat) (Eukaryotes > Animals > Mammals > Carnivora)
Genes are placed on KEGG's reference pathway by orthology. The organism may not use every step.

[Interactions and regulation (reference wiring, genes placed by orthology)]
  TNF induces expression of VCAM1, SELE and ICAM1.
  FASLG activates FAS by binding.
  TLR9 activates MYD88.
  THOP1 inhibits KNG1.
  IFNG induces expression of ICAM1 and IDO2/IDO1.
  F2RL1 activates GNAQ.
  GNAQ indirectly activates PLCB4 group (PLCB4, PLCB1, PLCB2, PLCB3).
  PLCB4 group indirectly activates PRKCA/PRKCB/PRKCG via Calcium cation.

[Genes]
  IDO2 (125163938): indoleamine 2,3-dioxygenase [K00463; EC 1.13.11.52]
  IDO1 (125164352): indoleamine 2,3-dioxygenase [K00463; EC 1.13.11.52]
  THOP1 (125160661): thimet oligopeptidase [K01392; EC 3.4.24.15]
  PRKCA (125151135): protein kinase C alpha type [K02677; EC 2.7.11.13]
  TNF (125165327): tumor necrosis factor [K03156]
  KNG1 (125175753): kininogen-1 isoform X1 [K03898]
  F2RL1 (125158927): coagulation factor II (thrombin) receptor-like 1 [K04234]
  FASLG (125154937): tumor necrosis factor ligand superfamily member 6 [K04389]
  FAS (125148091): tumor necrosis factor receptor superfamily member 6 isoform X1 [K04390]
  IL1B (125162335): interleukin-1 beta [K04519]
  GNAQ (125150317): guanine nucleotide-binding protein G(q) subunit alpha [K04634]
  IFNG (125170497): interferon gamma [K04687]
  MYD88 (125174804): myeloid differentiation primary response protein MyD88 [K04729]
  IL6 (125152182): interleukin-6 isoform X1 [K05405]
  IL12A (125175189): interleukin-12 subunit alpha [K05406]
  IL12B (125148412): interleukin-12 subunit beta [K05425]
  IL10 (125155666): interleukin-10 isoform X1 [K05443]
  IL18 (125176286): interleukin-18 [K05482]
  PLCB4 (125162218): 1-phosphatidylinositol 4,5-bisphosphate phosphodiesterase beta-4 isoform X1 [K05858; EC 3.1.4.11]
  PLCB1 (125162435): 1-phosphatidylinositol 4,5-bisphosphate phosphodiesterase beta-1 isoform X1 [K05858; EC 3.1.4.11]
  PLCB2 (125167322): 1-phosphatidylinositol 4,5-bisphosphate phosphodiesterase beta-2 isoform X1 [K05858; EC 3.1.4.11]
  PLCB3 (125177240): 1-phosphatidylinositol 4,5-bisphosphate phosphodiesterase beta-3 isoform X1 [K05858; EC 3.1.4.11]
  LAMA4 (125166189): laminin subunit alpha-4 isoform X1 [K06241]
  ICAM1 (125150189): intercellular adhesion molecule 1 isoform X1 [K06490]
  SELE (125155381): E-selectin [K06494]
  VCAM1 (125172711): vascular cell adhesion protein 1 isoform X1 [K06527]
  125168154: immunoglobulin heavy chain [K06856]
  125168156: immunoglobulin heavy chain [K06856]
  APOA1 (125176537): apolipoprotein A-I [K08757]
  TLR9 (125160752): toll-like receptor 9 [K10161]
  NPPA (125171797): natriuretic peptides A [K12334]
  HBA1 (125153914): hemoglobin subunit alpha [K13822]
  125154772: hemoglobin subunit alpha [K13822]
  125146946: hemoglobin subunit beta [K13823]
  125147157: hemoglobin subunit beta [K13823]
  PRKCB (125154310): protein kinase C beta type isoform X1 [K19662; EC 2.7.11.13]
  PRKCG (125153700): protein kinase C gamma type isoform X1 [K19663; EC 2.7.11.13]

This pathway is African trypanosomiasis - Prionailurus viverrinus (fishing cat).
KEGG pathway pviv05143
Class: Human Diseases > Infectious disease: parasitic
